Pathway: Oxidative phosphorylation - Pelagibacterium halotolerans
KEGG pathway phl00190
Organism: Pelagibacterium halotolerans (Prokaryotes > Bacteria > Alphaproteobacteria > Pelagibacterium)
The steps and any description are KEGG's general ones. This genome's genes are matched to them by orthology.
Class: Metabolism > Energy metabolism

## Reactions
  Succinate + Quinone => Fumarate + Hydroquinone. Quinone + Succinate <=> Hydroquinone + Fumarate (R02164, EC 1.3.5.1). Catalysed by succinate dehydrogenase flavoprotein subunit: KKY_3199; succinate dehydrogenase iron-sulfur subunit: KKY_3198; succinate dehydrogenase cytochrome b subunit: KKY_3201; succinate dehydrogenase membrane anchor subunit: KKY_3200.
  Ubiquinone + NADH + H+ => Ubiquinol + NAD+. Ubiquinone + NADH + H+ + 4 H+ <=> Ubiquinol + NAD+ + 4 H+ (R11945, EC 7.1.1.2). Catalysed by NADH-quinone oxidoreductase subunit A: KKY_1315; NADH-quinone oxidoreductase subunit B: KKY_1316; NADH-quinone oxidoreductase subunit C: KKY_1317; NADH-quinone oxidoreductase subunit D: KKY_1318; NADH-quinone oxidoreductase subunit E: KKY_1319; NADH-quinone oxidoreductase subunit F: KKY_1320; NADH-quinone oxidoreductase subunit G: KKY_1321; NADH-quinone oxidoreductase subunit H: KKY_1322; NADH-quinone oxidoreductase subunit I: KKY_1323; NADH-quinone oxidoreductase subunit J: KKY_1324; NADH-quinone oxidoreductase subunit K: KKY_1325; NADH-quinone oxidoreductase subunit L: KKY_1326; NADH-quinone oxidoreductase subunit M: KKY_1327; NADH-quinone oxidoreductase subunit N: KKY_1328.

## Other genes on the map
  KKY_2197: ubiquinol-cytochrome C reductase iron-sulfur subunit [K00411; EC 7.1.1.8]
  KKY_2824: ubiquinol--cytochrome c reductase, cytochrome B subunit [K00412]
  KKY_2195: ubiquinol-cytochrome c reductase cytochrome c1 subunit [K00413]
  KKY_2302: hypothetical protein [K00424; EC 7.1.1.7]
  KKY_2304: cytochrome d ubiquinol oxidase subunit I [K00425; EC 7.1.1.7]
  KKY_2303: cytochrome d ubiquinol oxidase subunit II [K00426; EC 7.1.1.7]
  KKY_1584: Polyphosphate kinase [K00937; EC 2.7.4.1]
  KKY_3251: inorganic pyrophosphatase [K01507; EC 3.6.1.1]
  KKY_519: F-type H+-transporting ATPase subunit a [K02108]
  KKY_518: F-type H+-transporting ATPase subunit c [K02110]
  KKY_3179: ATP synthase alpha chain [K02111; EC 7.1.2.2, 7.2.2.1]
  KKY_3177: ATP synthase beta chain [K02112; EC 7.1.2.2, 7.2.2.1]
  KKY_3180: F-type H+-transporting ATPase subunit delta [K02113]
  KKY_3176: F-type H+-transporting ATPase subunit epsilon [K02114]
  KKY_3178: F-type H+-transporting ATPase subunit gamma [K02115]
  KKY_496: heme O synthase, protoheme IX farnesyltransferase COX10-CtaB [K02257; EC 2.5.1.141]
  KKY_498: cytochrome c oxidase assembly protein subunit 11 [K02258]
  KKY_1153: heme A synthase, cytochrome oxidase biogenesis protein Cox15-CtaA [K02259; EC 1.17.99.9]
  KKY_495: cytochrome c oxidase polypeptide I [K02274; EC 7.1.1.9]
  KKY_1724: cytochrome c oxidase polypeptide II [K02275; EC 7.1.1.9]
  KKY_494: cytochrome c oxidase polypeptide II [K02275; EC 7.1.1.9]
  KKY_499: cytochrome c oxidase polypeptide III [K02276; EC 7.1.1.9]
  KKY_603: NADH dehydrogenase [K03885; EC 1.6.5.9]
  KKY_47: cytochrome c [K08738]
  KKY_1725: cytochrome c oxidase polypeptide I [K15408; EC 7.1.1.9]
  KKY_301: conserved hypothetical protein contains a predicted polyphosphate kinase 2 domain protein [K22468; EC 2.7.4.34]

## Modules complete in this genome
  Cytochrome bd ubiquinol oxidase (M00153)
  NADH:quinone oxidoreductase, prokaryotes (M00144)
  Succinate dehydrogenase, prokaryotes (M00149)
  Cytochrome bc1 complex respiratory unit (M00151)
  Cytochrome c oxidase, prokaryotes (M00155)
  F-type ATPase, prokaryotes and chloroplasts (M00157)
